# Peptidoglycan biosynthesis - Mycetocola spongiae
KEGG pathway mspo00550
Organism: Mycetocola spongiae (Prokaryotes > Bacteria > Actinomycetota > Mycetocola)
Projected from a reference pathway through KEGG orthologs, so not all of it need apply to this organism.
Class: Metabolism > Glycan biosynthesis and metabolism

Reactions
UDP-N-acetyl-alpha-D-glucosamine => UDP-N-acetyl-3-(1-carboxyvinyl)-D-glucosamine. Phosphoenolpyruvate + UDP-N-acetyl-alpha-D-glucosamine <=> UDP-N-acetyl-3-(1-carboxyvinyl)-D-glucosamine + Orthophosphate (R00660, EC 2.5.1.7). Catalysed by UDP-N-acetylglucosamine 1-carboxyvinyltransferase: murA (KXZ72_00045), KXZ72_06205.
UDP-N-acetyl-3-(1-carboxyvinyl)-D-glucosamine => UDP-N-acetylmuramate. UDP-N-acetylmuramate + NAD+ <=> UDP-N-acetyl-3-(1-carboxyvinyl)-D-glucosamine + NADH + H+ (R03191, EC 1.3.1.98). Catalysed by UDP-N-acetylmuramate dehydrogenase: KXZ72_07755.
UDP-N-acetylmuramate => UDP-N-acetylmuramoyl-L-alanine. ATP + UDP-N-acetylmuramate + L-Alanine <=> ADP + Orthophosphate + UDP-N-acetylmuramoyl-L-alanine (R03193, EC 6.3.2.8). Catalysed by UDP-N-acetylmuramate--alanine ligase: murC (KXZ72_03655).
UDP-N-acetylmuramoyl-L-alanine => UDP-N-acetylmuramoyl-L-alanyl-D-glutamate. ATP + UDP-N-acetylmuramoyl-L-alanine + D-Glutamate <=> ADP + Orthophosphate + UDP-N-acetylmuramoyl-L-alanyl-D-glutamate (R02783, EC 6.3.2.9). Catalysed by UDP-N-acetylmuramoylalanine--D-glutamate ligase: murD (KXZ72_03670).
UDP-N-acetylmuramoyl-L-alanyl-gamma-D-glutamyl-L-lysine + D-Alanyl-D-alanine => UDPMurNAc(oyl-L-Ala-D-gamma-Glu-L-Lys-D-Ala-D-Ala). ATP + UDP-N-acetylmuramoyl-L-alanyl-gamma-D-glutamyl-L-lysine + D-Alanyl-D-alanine <=> ADP + Orthophosphate + UDPMurNAc(oyl-L-Ala-D-gamma-Glu-L-Lys-D-Ala-D-Ala) (R04573, EC 6.3.2.10). Catalysed by UDP-N-acetylmuramoyl-tripeptide--D-alanyl-D-alanine ligase: KXZ72_03680.
UDPMurNAc(oyl-L-Ala-D-gamma-Glu-L-Lys-D-Ala-D-Ala) + di-trans,poly-cis-Undecaprenyl phosphate => MurAc(oyl-L-Ala-D-gamma-Glu-L-Lys-D-Ala-D-Ala)-diphospho-undecaprenol. UDPMurNAc(oyl-L-Ala-D-gamma-Glu-L-Lys-D-Ala-D-Ala) + di-trans,poly-cis-Undecaprenyl phosphate <=> UMP + MurAc(oyl-L-Ala-D-gamma-Glu-L-Lys-D-Ala-D-Ala)-diphospho-undecaprenol (R05629, EC 2.7.8.13). Catalysed by phospho-N-acetylmuramoyl-pentapeptide-transferase: mraY (KXZ72_03675).
MurAc(oyl-L-Ala-D-gamma-Glu-L-Lys-D-Ala-D-Ala)-diphospho-undecaprenol => Undecaprenyl-diphospho-N-acetylmuramoyl-(N-acetylglucosamine)-L-alanyl-gamma-D-glutamyl-L-lysyl-D-alanyl-D-alanine. MurAc(oyl-L-Ala-D-gamma-Glu-L-Lys-D-Ala-D-Ala)-diphospho-undecaprenol + UDP-N-acetyl-alpha-D-glucosamine <=> Undecaprenyl-diphospho-N-acetylmuramoyl-(N-acetylglucosamine)-L-alanyl-gamma-D-glutamyl-L-lysyl-D-alanyl-D-alanine + UDP (R05662, EC 2.4.1.227). Catalysed by UDP-N-acetylglucosamine--N-acetylmuramyl-(pentapeptide) pyrophosphoryl-undecaprenol N-acetylglucosamine transferase: KXZ72_03660.
Undecaprenyl-diphospho-N-acetylmuramoyl-(N-acetylglucosamine)-L-alanyl-gamma-D-glutamyl-L-lysyl-D-alanyl-D-alanine => Undecaprenyl-diphospho-N-acetylmuramoyl-(N-acetylglucosamine)-L-alanyl-D-isoglutaminyl-L-lysyl-D-alanyl-D-alanine. ATP + Undecaprenyl-diphospho-N-acetylmuramoyl-(N-acetylglucosamine)-L-alanyl-gamma-D-glutamyl-L-lysyl-D-alanyl-D-alanine + Ammonia <=> ADP + Orthophosphate + Undecaprenyl-diphospho-N-acetylmuramoyl-(N-acetylglucosamine)-L-alanyl-D-isoglutaminyl-L-lysyl-D-alanyl-D-alanine (R05030, EC 6.3.5.13). Catalysed by lipid II isoglutaminyl synthase (glutamine-hydrolysing): KXZ72_02065.
UDP-N-acetylmuramoyl-L-alanyl-D-glutamate => UDP-N-acetylmuramoyl-L-alanyl-gamma-D-glutamyl-meso-2,6-diaminopimelate. ATP + UDP-N-acetylmuramoyl-L-alanyl-D-glutamate + meso-2,6-Diaminoheptanedioate <=> ADP + Orthophosphate + UDP-N-acetylmuramoyl-L-alanyl-gamma-D-glutamyl-meso-2,6-diaminopimelate (R02788, EC 6.3.2.13). Catalysed by UDP-N-acetylmuramoyl-L-alanyl-D-glutamate--2,6-diaminopimelate ligase: KXZ72_05520.
UDP-N-acetylmuramoyl-L-alanyl-gamma-D-glutamyl-meso-2,6-diaminopimelate + D-Alanyl-D-alanine => UDP-N-acetylmuramoyl-L-alanyl-D-glutamyl-6-carboxy-L-lysyl-D-alanyl-D-alanine. ATP + UDP-N-acetylmuramoyl-L-alanyl-gamma-D-glutamyl-meso-2,6-diaminopimelate + D-Alanyl-D-alanine <=> ADP + Orthophosphate + UDP-N-acetylmuramoyl-L-alanyl-D-glutamyl-6-carboxy-L-lysyl-D-alanyl-D-alanine (R04617, EC 6.3.2.10). Catalysed by UDP-N-acetylmuramoyl-tripeptide--D-alanyl-D-alanine ligase: KXZ72_03680.
UDP-N-acetylmuramoyl-L-alanyl-D-glutamyl-6-carboxy-L-lysyl-D-alanyl-D-alanine + di-trans,poly-cis-Undecaprenyl phosphate => Undecaprenyl-diphospho-N-acetylmuramoyl-L-alanyl-D-glutamyl-meso-2,6-diaminopimeloyl-D-alanyl-D-alanine. UDP-N-acetylmuramoyl-L-alanyl-D-glutamyl-6-carboxy-L-lysyl-D-alanyl-D-alanine + di-trans,poly-cis-Undecaprenyl phosphate <=> UMP + Undecaprenyl-diphospho-N-acetylmuramoyl-L-alanyl-D-glutamyl-meso-2,6-diaminopimeloyl-D-alanyl-D-alanine (R05630, EC 2.7.8.13). Catalysed by phospho-N-acetylmuramoyl-pentapeptide-transferase: mraY.
Undecaprenyl-diphospho-N-acetylmuramoyl-L-alanyl-D-glutamyl-meso-2,6-diaminopimeloyl-D-alanyl-D-alanine => Undecaprenyl-diphospho-N-acetylmuramoyl-(N-acetylglucosamine)-L-alanyl-D-glutamyl-meso-2,6-diaminopimeloyl-D-alanyl-D-alanine. Undecaprenyl-diphospho-N-acetylmuramoyl-L-alanyl-D-glutamyl-meso-2,6-diaminopimeloyl-D-alanyl-D-alanine + UDP-N-acetyl-alpha-D-glucosamine <=> Undecaprenyl-diphospho-N-acetylmuramoyl-(N-acetylglucosamine)-L-alanyl-D-glutamyl-meso-2,6-diaminopimeloyl-D-alanyl-D-alanine + UDP (R05032, EC 2.4.1.227). Catalysed by UDP-N-acetylglucosamine--N-acetylmuramyl-(pentapeptide) pyrophosphoryl-undecaprenol N-acetylglucosamine transferase: KXZ72_03660.
UDP-N-acetyl-3-(1-carboxyvinyl)-D-glucosamine => UDP-N-acetylmuramate. UDP-N-acetylmuramate + NADP+ <=> UDP-N-acetyl-3-(1-carboxyvinyl)-D-glucosamine + NADPH + H+ (R03192, EC 1.3.1.98). Catalysed by UDP-N-acetylmuramate dehydrogenase: KXZ72_07755.
D-Alanine <=> D-Alanyl-D-alanine. ATP + 2 D-Alanine <=> ADP + Orthophosphate + D-Alanyl-D-alanine (R01150, EC 6.3.2.4). Catalysed by D-alanine-D-alanine ligase: KXZ72_00060, KXZ72_12045.
trans,trans-Farnesyl diphosphate => di-trans,poly-cis-Undecaprenyl diphosphate. trans,trans-Farnesyl diphosphate + 8 Isopentenyl diphosphate <=> di-trans,poly-cis-Undecaprenyl diphosphate + 8 Diphosphate (R06447, EC 2.5.1.31). Catalysed by undecaprenyl diphosphate synthase: KXZ72_01730.
di-trans,poly-cis-Undecaprenyl diphosphate => di-trans,poly-cis-Undecaprenyl phosphate. di-trans,poly-cis-Undecaprenyl diphosphate + H2O <=> di-trans,poly-cis-Undecaprenyl phosphate + Orthophosphate (R05627, EC 3.6.1.27). Catalysed by undecaprenyl-diphosphatase: KXZ72_03025.

Other genes on the map
KXZ72_03685: penicillin-binding protein 2 [K03587; EC 3.4.16.4]
KXZ72_09550: penicillin-binding protein 2 [K05364]
KXZ72_00845: hypothetical protein [K07258; EC 3.4.16.4]
KXZ72_03070: D-alanyl-D-alanine carboxypeptidase [K07258; EC 3.4.16.4]
dacB (KXZ72_07300): D-alanyl-D-alanine carboxypeptidase/D-alanyl-D-alanine-endopeptidase [K07259; EC 3.4.16.4, 3.4.21.-]
KXZ72_08790: M15 family metallopeptidase [K07260; EC 3.4.17.14]
